Organism: Parahoeflea olei. Proteins placed by automatic annotation (unreviewed entries).

Member: phenylacetate--CoA ligase (EC 6.2.1.30). Genes: AWJ14_02995 (A0A1C1YWC9)
  2-phenylacetate + ATP + CoA = phenylacetyl-CoA + AMP + diphosphate [RHEA:20956]

Pathway: phenylacetate degradation (aromatic compound metabolism) in Parahoeflea olei.
